Pyridoxal 5'-phosphate salvage in [Pantoea] beijingensis

Class: Cofactor metabolism. Proteins placed by automatic annotation (unreviewed entries).

Sub-pathway: pyridoxal 5'-phosphate from pyridoxal
Step 1 of 1: pyridoxal kinase (EC 2.7.1.35). Genes: pdxY (ED28_00780, A0A443IHP3)
  pyridoxal + ATP = pyridoxal 5'-phosphate + ADP + H(+) [RHEA:10224]

Sub-pathway: pyridoxal 5'-phosphate from pyridoxine 5'-phosphate
Step 1 of 1: pyridoxal 5'-phosphate synthase (EC 1.4.3.5). Genes: pdxH (ED28_00770, A0A443IHH4)
  pyridoxine 5'-phosphate + O2 = pyridoxal 5'-phosphate + H2O2 [RHEA:15149]
  pyridoxamine 5'-phosphate + O2 + H2O = pyridoxal 5'-phosphate + H2O2 + NH4(+) [RHEA:15817]
